Organism: Varroa destructor. Proteins placed by automatic annotation (unreviewed entries).

Sub-pathway: myo-inositol from D-glucose 6-phosphate
Step 1 of 2: inositol-3-phosphate synthase (EC 5.5.1.4). Genes: LOC111255015 (A0A7M7KUY3)
  D-glucose 6-phosphate = 1D-myo-inositol 3-phosphate [RHEA:10716]
Step 2 of 2: inositol-phosphate phosphatase (EC 3.1.3.25). Genes: LOC111252105 (A0A7M7KDN3)
  a myo-inositol phosphate + H2O = myo-inositol + phosphate [RHEA:24056]

Pathway: myo-inositol biosynthesis (polyol metabolism) in Varroa destructor.
